L-cysteine biosynthesis in Phenylobacterium soli

Class: Amino-acid biosynthesis. Proteins placed by automatic annotation (unreviewed entries).

Sub-pathway: L-cysteine from L-serine
Step 1 of 2: serine O-acetyltransferase (EC 2.3.1.30). Genes: cysE (DJ017_10140, A0A328ANZ1)
  L-serine + acetyl-CoA = O-acetyl-L-serine + CoA [RHEA:24560]
